Mycolicibacterium flavescens NCTC10271
======================================

Carbohydrate-active enzymes of this genome, by CAZy family (locus or protein name [GenBank protein]).
Taxonomy ID: 1776
Lineage: cellular organisms; Bacteria; Bacillati; Actinomycetota; Actinomycetes; Mycobacteriales; Mycobacteriaceae; Mycolicibacterium
Glycoside Hydrolases (GH) in 40 proteins; GlycosylTransferases (GT) in 52 proteins; Carbohydrate Esterases (CE) in 16 proteins; Carbohydrate-Binding Modules (CBM) in 4 proteins

GH2
  NCTC10271_03919 (LacL) [VEG44582.1]
GH3
  NCTC10271_00993 (BglX) [VEG39066.1]
  NCTC10271_04875 (YbbD) [VEG46583.1]
GH5
  NCTC10271_05084 [VEG47004.1]
GH6
  NCTC10271_05089 (CenA) [VEG47014.1]
GH13
  NCTC10271_01658 (MalL) [VEG39928.1]
  NCTC10271_04964 (Tres_2) [VEG46761.1]
  NCTC10271_02789 (TreY) [VEG42149.1]
  NCTC10271_01401 (GlgE) [VEG39479.1]
  NCTC10271_02510 (NplT) [VEG41598.1]
  NCTC10271_00576 (Tres_1) [VEG38660.1]
GH15
  NCTC10271_01745 [VEG40097.1]
  NCTC10271_03284 [VEG43119.1]
GH16
  NCTC10271_04301 (GlcA) [VEG45457.1]
GH26
  NCTC10271_04704 (CelH) [VEG46247.1]
GH38
  NCTC10271_04163 (MngB) [VEG45191.1]
GH57
  NCTC10271_03462 [VEG43464.1]
GH63
  NCTC10271_05165 [VEG47165.1]
GH65
  NCTC10271_03991 (Kojp_1) [VEG44791.1]
  NCTC10271_04324 (Kojp_2) [VEG45501.1]
GH76
  NCTC10271_04643 [VEG46130.1]
GH77
  NCTC10271_02581 (MalQ) [VEG41739.1]
GH178
  NCTC10271_00129 [VEG37924.1]
GH183
  NCTC10271_03676 [VEG43895.1]
  NCTC10271_01797 [VEG40175.1]
  NCTC10271_00319 [VEG38320.1]
  NCTC10271_01881 (fragment) [VEG40344.1]
GHnc
  NCTC10271_01692 [VEG39989.1]
  NCTC10271_01867 [VEG40315.1]
  NCTC10271_01243 [VEG39314.1]
  NCTC10271_02336 (YqbO) [VEG41248.1]
  NCTC10271_01693 [VEG39991.1]
  NCTC10271_00981 [VEG39054.1]
  NCTC10271_01615 [VEG39849.1]
  NCTC10271_05131 [VEG47098.1]
  NCTC10271_03704 [VEG43953.1]
GT1
  NCTC10271_03158 [VEG42869.1]
  NCTC10271_00773 [VEG38849.1]
  NCTC10271_04667 [VEG46177.1]
  NCTC10271_00774 [VEG38850.1]
  NCTC10271_01872 [VEG40325.1]
  NCTC10271_04935 [VEG46703.1]
GT2
  NCTC10271_03899 [VEG44522.1]
  NCTC10271_04702 (BcsA) [VEG46243.1]
  NCTC10271_01679 [VEG39967.1]
  NCTC10271_03867 (WbbL) [VEG44424.1]
  NCTC10271_04117 [VEG45098.1]
  NCTC10271_02141 (Arnc_1) [VEG40862.1]
  NCTC10271_04422 (Arnc_2) [VEG45694.1]
  NCTC10271_00231 (Glft1) [VEG38147.1]
  NCTC10271_00204 (Glft2) [VEG38091.1]
  NCTC10271_03896 (GmhB) [VEG44513.1]
GT4
  NCTC10271_03900 (Msha_1) [VEG44525.1]
  NCTC10271_04362 (MgtA) [VEG45575.1]
  NCTC10271_04615 [VEG46075.1]
  NCTC10271_03463 [VEG43466.1]
  NCTC10271_01225 (Glga_1) [VEG39296.1]
  NCTC10271_04613 (Pimb_2) [VEG46071.1]
  NCTC10271_02003 (Pimb_1) [VEG40585.1]
  NCTC10271_04220 (fragment) [VEG45297.1]
  NCTC10271_04486 (Msha_2) [VEG45821.1]
  NCTC10271_03012 (PimA) [VEG42588.1]
  NCTC10271_04885 [VEG46603.1]
  NCTC10271_00127 [VEG37920.1]
GT4+GT4
  NCTC10271_04614 (Glga_2) (fragment) [VEG46073.1]
GT9
  NCTC10271_03891 (Rfaq_1) [VEG44498.1]
  NCTC10271_03895 (Rfaq_2) [VEG44510.1]
GT20
  NCTC10271_00554 (OtsA) [VEG38638.1]
GT28
  NCTC10271_02031 (MurG) [VEG40639.1]
GT35
  NCTC10271_01402 [VEG39481.1]
GT39
  NCTC10271_00946 [VEG39020.1]
GT51
  NCTC10271_00356 (Pon1) [VEG38394.1]
  NCTC10271_03705 (PonA) [VEG43957.1]
  NCTC10271_05153 (PbpD) [VEG47142.1]
GT53
  NCTC10271_00219 (Embc_1) [VEG38122.1]
  NCTC10271_00220 (Embc_2) [VEG38124.1]
  NCTC10271_00221 (Embc_3) [VEG38126.1]
GT81
  NCTC10271_01221 [VEG39292.1]
GT83
  NCTC10271_04302 [VEG45459.1]
  NCTC10271_02706 [VEG41982.1]
GT85
  NCTC10271_00222 (AftA) [VEG38128.1]
GT87
  NCTC10271_02010 [VEG40599.1]
  NCTC10271_01184 (PimE) [VEG39255.1]
GT89
  NCTC10271_00207 [VEG38097.1]
GT119
  NCTC10271_02030 (Ftsw_2) [VEG40637.1]
  NCTC10271_00020 (Ftsw_1) [VEG37577.1]
GT121
  NCTC10271_04611 [VEG46067.1]
GTnc
  NCTC10271_03901 [VEG44528.1]
CE1
  NCTC10271_00208 (Fbpa_1) [VEG38099.1]
  NCTC10271_00210 [VEG38103.1]
  NCTC10271_00209 (Fbpa_2) [VEG38101.1]
  NCTC10271_02513 (Fbpc_2) [VEG41604.1]
  NCTC10271_02602 (Fbpa_3) [VEG41781.1]
  NCTC10271_03727 (Fbpb_2) [VEG44020.1]
  NCTC10271_01047 (Fbpb_1) [VEG39119.1]
  NCTC10271_02416 (Fbpc_1) [VEG41407.1]
CE5
  NCTC10271_04042 [VEG44943.1]
  NCTC10271_00579 (Cut1) [VEG38663.1]
  NCTC10271_02624 [VEG41825.1]
  NCTC10271_00968 [VEG39042.1]
  NCTC10271_04041 [VEG44940.1]
CE9
  NCTC10271_04003 (NagA) [VEG44827.1]
CE14
  NCTC10271_01078 (McA) [VEG39150.1]
  NCTC10271_01192 (MshB) [VEG39263.1]
CBM48+GH13
  NCTC10271_02790 (TreZ) [VEG42151.1]
  NCTC10271_04959 (Glgx_2) [VEG46751.1]
  NCTC10271_02788 (Glgx_1) [VEG42147.1]
  NCTC10271_01400 (GlgB) [VEG39477.1]